Alanine and Aspartate Metabolism in Caulobacter segnis ATCC 21756
Subsystem of EMBL GEMs Caulobacter segnis ATCC 21756, a genome-scale metabolic model of Caulobacter segnis ATCC 21756. It holds 6 reactions and 9 genes.
The model file names no subsystems; reactions are grouped by the subsystem or pathway that their identifiers have in BiGG, VMH, KEGG or MetaCyc, so a group may be only a fragment of its pathway.

- L-Alanine <=> D-Alanine in the cytosol. Alanine racemase (EC 5.1.1.1), encoded by alr.
- D-Alanine + FAD + H2O => FADH2 + Ammonium + Pyruvate in the cytosol. D-Amino acid dehydrogenase (EC 1.4.99.1), encoded by B7G68_RS15915.
- 2-Oxoglutarate + L-Alanine <=> L-Glutamate + Pyruvate in the cytosol. L-alanine transaminase (EC 2.6.1.2), encoded by B7G68_RS08655 or B7G68_RS14390.
- 2-Oxoglutarate + L-Aspartate <=> L-Glutamate + Oxaloacetate in the cytosol. Aspartate transaminase (EC 2.6.1.1), encoded by B7G68_RS07485 or B7G68_RS14265 or B7G68_RS18570.
- L-Asparagine + H2O => L-Aspartate + Ammonium in the cytosol. L-asparaginase (EC 3.5.1.38), encoded by B7G68_RS00475.
- L-Aspartate + H2O + O2 => Hydrogen peroxide + Ammonium + Oxaloacetate in the cytosol. L-aspartate oxidase (EC 1.4.3.2), encoded by B7G68_RS17545.